Bacillus velezensis NAU-B3

Carbohydrate-active enzymes of this genome, by CAZy family (locus or protein name [GenBank protein]).
Taxonomy ID: 1385727
Lineage: cellular organisms; Bacteria; Bacillati; Bacillota; Bacilli; Caryophanales; Bacillaceae; Bacillus; Bacillus subtilis group; Bacillus amyloliquefaciens group; Bacillus velezensis
Glycoside Hydrolases (GH) in 45 proteins; GlycosylTransferases (GT) in 43 proteins; Polysaccharide Lyases (PL) in 3 proteins; Carbohydrate Esterases (CE) in 8 proteins; Auxiliary Activitys (AA) in 1 proteins; Carbohydrate-Binding Modules (CBM) in 16 proteins

GH1
  BAPNAU_3786 (YdhP) [CDH97566.1]
  BAPNAU_1809 (BglA) [CDH95590.1]
  BAPNAU_2574 (LacG) [CDH96354.1]
  BAPNAU_0303 (YckE) [CDH94084.1]
GH3
  BAPNAU_0171 (YbbD) [CDH93952.1]
GH4
  BAPNAU_3772 (CelF) [CDH97552.1]
  BAPNAU_0767 (GlvA) [CDH94548.1]
  BAPNAU_2889 (Mela1) (fragment) [CDH96669.1]
  BAPNAU_2890 (Mela2) (fragment) [CDH96670.1]
GH5+CBM3
  BAPNAU_1934 (BglC) [CDH95715.1]
GH11
  BAPNAU_3577 (XynA) [CDH97357.1]
GH13
  BAPNAU_0251 (Mall1) [CDH94032.1]
  BAPNAU_3012 (Mall3) [CDH96792.1]
  BAPNAU_0726 (TreA) [CDH94507.1]
  BAPNAU_3368 (Mall5) [CDH97148.1]
GH13+CBM26
  BAPNAU_0269 (AmyE) [CDH94050.1]
GH16
  BAPNAU_3816 (BglS) [CDH97596.1]
GH23
  BAPNAU_2637 (Yjbj3) [CDH96417.1]
  BAPNAU_1858 (YocA) [CDH95639.1]
  BAPNAU_1579 (Yjbj1) (fragment) [CDH95360.1]
  BAPNAU_1581 (fragment) [CDH95362.1]
GH26
  BAPNAU_3789 (YdhT) [CDH97569.1]
GH30
  BAPNAU_1810 (GbA) [CDH95591.1]
  BAPNAU_1930 (YnfF) [CDH95711.1]
GH32
  BAPNAU_3724 (SacA) [CDH97504.1]
  BAPNAU_3363 (CscA) [CDH97143.1]
  BAPNAU_3952 (SacC) [CDH97732.1]
GH43
  BAPNAU_0966 (AbnA) [CDH94747.1]
  BAPNAU_3832 (YxiA) [CDH97612.1]
GH43+CBM6
  BAPNAU_1929 (Xynd1) [CDH95710.1]
GH43+CBM91
  BAPNAU_2010 (XynB) [CDH95791.1]
GH46
  BAPNAU_3155 (CsN) [CDH96935.1]
GH51
  BAPNAU_0996 (XsA) [CDH94777.1]
  BAPNAU_0975 (AbfA) [CDH94756.1]
GH53
  BAPNAU_2580 (GanA) [CDH96360.1]
GH65
  BAPNAU_3369 (MapA) [CDH97149.1]
GH68
  BAPNAU_3951 (SacB) [CDH97731.1]
GH73
  BAPNAU_3487 (LytD) [CDH97267.1]
  BAPNAU_2994 [CDH96774.1]
GH126
  BAPNAU_0391 [CDH94172.1]
GH171
  BAPNAU_0170 (YbbC) [CDH93951.1]
GHnc
  BAPNAU_1575 (Yobo1) [CDH95356.1]
GT1
  BAPNAU_0537 (YdhE) [CDH94318.1]
  BAPNAU_1828 (YojK) [CDH95609.1]
  BAPNAU_2561 (YjiC) [CDH96341.1]
GT2
  BAPNAU_0679 (YfnE) [CDH94460.1]
  BAPNAU_3492 [CDH97272.1]
  BAPNAU_0686 [CDH94467.1]
  BAPNAU_2466 (WcaA) [CDH96246.1]
  BAPNAU_0394 (YdaM) [CDH94175.1]
  BAPNAU_3338 (EpsJ) [CDH97118.1]
  BAPNAU_3467 (TuaG) [CDH97247.1]
  BAPNAU_3340 (EpsH) [CDH97120.1]
  BAPNAU_0800 (CsbB) [CDH94581.1]
  BAPNAU_3344 (EpsE) [CDH97124.1]
  BAPNAU_3483 (GgA) [CDH97263.1]
  BAPNAU_1784 (CgeD) [CDH95565.1]
  BAPNAU_3711 (fragment) [CDH97491.1]
  BAPNAU_3718 (YwdF) [CDH97498.1]
  BAPNAU_2494 (fragment) [CDH96274.1]
  BAPNAU_3712 (fragment) [CDH97492.1]
GT4
  BAPNAU_3466 (TuaH) [CDH97246.1]
  BAPNAU_3471 (TuaC) [CDH97251.1]
  BAPNAU_1526 (Ypjh3) [CDH95307.1]
  BAPNAU_3941 [CDH97721.1]
  BAPNAU_3938 [CDH97718.1]
  BAPNAU_3345 (EpsD) [CDH97125.1]
  BAPNAU_3342 (Epsf1) (fragment) [CDH97122.1]
  BAPNAU_3343 (Epsf2) (fragment) [CDH97123.1]
GT8
  BAPNAU_3761 (GspA) [CDH97541.1]
GT26
  BAPNAU_3485 (TagA) [CDH97265.1]
GT28
  BAPNAU_2245 (MurG) [CDH96025.1]
  BAPNAU_1723 (UgtP) [CDH95504.1]
GT51
  BAPNAU_2765 (Pbpf1) [CDH96545.1]
  BAPNAU_3036 (PbpD) [CDH96816.1]
  BAPNAU_3659 (Pbpf3) [CDH97439.1]
  BAPNAU_1540 (PonA) [CDH95321.1]
GT119
  BAPNAU_3731 (Roda2) [CDH97511.1]
  BAPNAU_2246 (SpovE) [CDH96026.1]
  BAPNAU_3568 (FtsW) [CDH97348.1]
  BAPNAU_2283 (YlaO) [CDH96063.1]
GT122
  BAPNAU_3341 (YveQ) [CDH97121.1]
GTnc
  BAPNAU_0680 (YfnD) [CDH94461.1]
  BAPNAU_0678 (YfnF) [CDH94459.1]
  BAPNAU_3705 (SpsG) [CDH97485.1]
PL1
  BAPNAU_0696 (PeL) [CDH94477.1]
  BAPNAU_3827 (PelB) [CDH97607.1]
PL9
  BAPNAU_3436 (YwoF) [CDH97216.1]
CE4
  BAPNAU_0747 (PdaA) [CDH94528.1]
  BAPNAU_0157 (YbaN) [CDH93938.1]
  BAPNAU_1177 (NodB) [CDH94958.1]
  BAPNAU_2813 (YheN) [CDH96593.1]
  BAPNAU_2097 (YlxY) [CDH95877.1]
CE7
  BAPNAU_0285 (CaH) [CDH94066.1]
CE9
  BAPNAU_3410 (NagA) [CDH97190.1]
CE14
  BAPNAU_1525 [CDH95306.1]
AA10
  BAPNAU_1988 (YucG) [CDH95769.1]
CBM34+GH13
  BAPNAU_3375 (NplT) [CDH97155.1]
CBM50
  BAPNAU_1069 (SafA) [CDH94850.1]
  BAPNAU_2516 (XkdP) [CDH96296.1]
  BAPNAU_2543 (Xlyb5) [CDH96323.1]
  BAPNAU_2502 (XlyA) [CDH96282.1]
  BAPNAU_0399 (Xlyb3) [CDH94180.1]
CBM50+CBM50
  BAPNAU_1852 (YocH) [CDH95633.1]
  BAPNAU_2834 (LytE) [CDH96614.1]
CBM50+CBM50+CBM50+CBM50
  BAPNAU_1829 (Yojl1) [CDH95610.1]
CBM50+CBM50+CBM50+CBM50+CBM50
  BAPNAU_2839 (Yojl3) [CDH96619.1]
CBM50+CBM50+GH18
  BAPNAU_2454 [CDH96234.1]
  BAPNAU_0017 (YaaH) [CDH93798.1]